# Coenzyme metabolism > lipoic acid biosynthesis > lipoyltransferase

Organism: Physcomitrium patens
Source: MapMan bin assignment (PLAZA 5.0)

Genes assigned to this bin (2):
- LOC112278298 (octanoyltransferase LIP2, mitochondrial)
- LOC112289369 (octanoyltransferase LIP2p, chloroplastic)

Identifier: 7.15.2
Parent bin: Coenzyme metabolism > lipoic acid biosynthesis
